Photosynthesis > photophosphorylation > chlororespiration > NADH dehydrogenase-like (NDH) complex > lumen subcomplex L > component PnsL3/PQL2
Calamus simplicifolius, MapMan bin assignment (PLAZA 5.0)

Identifier: 1.1.8.1.4.3
Parent bin: Photosynthesis > photophosphorylation > chlororespiration > NADH dehydrogenase-like (NDH) complex > lumen subcomplex L

Genes assigned to this bin (1):
- CALSI_Maker00035514
